Tetrahydrofolylpolyglutamate biosynthesis in Imshaugia aleurites

Class: Cofactor biosynthesis. Proteins placed by automatic annotation (unreviewed entries).

Member: tetrahydrofolate synthase (EC 6.3.2.17). Genes: MET7 (IMSHALPRED_010474, A0A8H3G5E5), IMSHALPRED_010472 (A0A8H3GAJ0)
  (6S)-5,6,7,8-tetrahydrofolyl-(gamma-L-Glu)(n) + L-glutamate + ATP = (6S)-5,6,7,8-tetrahydrofolyl-(gamma-L-Glu)(n+1) + ADP + phosphate + H(+) [RHEA:10580]
Member: dihydrofolate synthase (EC 6.3.2.12). Genes: FOL3 (IMSHALPRED_001002, A0A8H3F2Y5)
  7,8-dihydropteroate + L-glutamate + ATP = 7,8-dihydrofolate + ADP + phosphate + H(+) [RHEA:23584]
